Organism: Tarenaya hassleriana
Source: MapMan bin assignment (PLAZA 5.0)

Component Pam16 (4):
THA.LOC104801775, THA.LOC104802294, THA.LOC104805016, THA.LOC104819421

Component Pam18 (1):
THA.LOC104816322

Component Tim44 (1):
THA.LOC104805532

Component Tim17 (3):
THA.LOC104807535, THA.LOC104811079, THA.LOC104811262

Component Tim23 (3):
THA.LOC104808048 THA.LOC104822650 THA.LOC104812233

Component Tim21 (1):
THA.LOC104814072

Phosphatase component Tim50 (3):
THA.LOC104810288, THA.LOC104815699, THA.LOC104822737

Component B14-7 (3):
THA.LOC104802456 THA.LOC104824464 THA.LOC104824466

MapMan bin: Protein translocation > mitochondrion > inner mitochondrion membrane TIM translocation system
Identifier: 23.2.3
Parent bin: Protein translocation > mitochondrion
Child terms with annotated genes: Protein translocation > mitochondrion > inner mitochondrion membrane TIM translocation system > component Pam16 (4); Protein translocation > mitochondrion > inner mitochondrion membrane TIM translocation system > component Pam18 (1); Protein translocation > mitochondrion > inner mitochondrion membrane TIM translocation system > component Tim44 (1); Protein translocation > mitochondrion > inner mitochondrion membrane TIM translocation system > component Tim17 (3); Protein translocation > mitochondrion > inner mitochondrion membrane TIM translocation system > component Tim23 (3); Protein translocation > mitochondrion > inner mitochondrion membrane TIM translocation system > component Tim21 (1); Protein translocation > mitochondrion > inner mitochondrion membrane TIM translocation system > phosphatase component Tim50 (3); Protein translocation > mitochondrion > inner mitochondrion membrane TIM translocation system > component B14-7 (3)
